Fatty acid biosynthesis in Blastochloris tepida

Class: Lipid metabolism. Proteins placed by automatic annotation (unreviewed entries).

Member: enoyl-[acyl-carrier-protein] reductase (NADH) (EC 1.3.1.9). Genes: BLTE_09940 (A0A348FYC6), fabI1 (BLTE_25680, A0A348G2V0), BLTE_31510 (A0A348G4I3)
  a 2,3-saturated acyl-[ACP] + NAD(+) = a (2E)-enoyl-[ACP] + NADH + H(+) [RHEA:10240]
Member: beta-ketoacyl-[acyl-carrier-protein] synthase III (EC 2.3.1.180). Genes: fabH (BLTE_21140, A0A348G1J6)
  malonyl-[ACP] + acetyl-CoA + H(+) = 3-oxobutanoyl-[ACP] + CO2 + CoA [RHEA:12080]
Member: 3-hydroxyacyl-[acyl-carrier-protein] dehydratase (EC 4.2.1.59); trans-2-decenoyl-[acyl-carrier-protein] isomerase (EC 5.3.3.14). Genes: fabA (BLTE_31490, A0A348G4I1)
  a (3R)-hydroxyacyl-[ACP] = a (2E)-enoyl-[ACP] + H2O [RHEA:13097]
  (3R)-hydroxydecanoyl-[ACP] = (2E)-decenoyl-[ACP] + H2O [RHEA:41860]
  (2E)-decenoyl-[ACP] = (3Z)-decenoyl-[ACP] [RHEA:23568]
Member: 3-oxoacyl-[acyl-carrier-protein] reductase (EC 1.1.1.100). Genes: fabG_3 (BLTE_26460, A0A348G328)
  a (3R)-hydroxyacyl-[ACP] + NADP(+) = a 3-oxoacyl-[ACP] + NADPH + H(+) [RHEA:17397]
Member: beta-ketoacyl-[acyl-carrier-protein] synthase I (EC 2.3.1.41); beta-ketoacyl-[acyl-carrier-protein] synthase II (EC 2.3.1.179). Genes: fabF_2 (BLTE_26440, A0A348G326)
  a fatty acyl-[ACP] + malonyl-[ACP] + H(+) = a 3-oxoacyl-[ACP] + holo-[ACP] + CO2 [RHEA:22836]
  (9Z)-hexadecenoyl-[ACP] + malonyl-[ACP] + H(+) = 3-oxo-(11Z)-octadecenoyl-[ACP] + holo-[ACP] + CO2 [RHEA:55040]
Other members. Genes: accB_1 (BLTE_15570, A0A348FZY9), acpP_2 (BLTE_26450, A0A348G327)
